One subsystem of EMBL GEMs Chitinophaga terrae Kim and Jung 2007 DSM 23920, a genome-scale metabolic model of Chitinophaga terrae Kim and Jung 2007 DSM 23920: 7 reactions and 7 genes.
The model file names no subsystems; reactions are grouped by the subsystem or pathway that their identifiers have in BiGG, VMH, KEGG or MetaCyc, so a group may be only a fragment of its pathway.

1. Acetyl CoA C acyltransferase  decanoyl CoA, EC 2.3.1.16
   Acetyl-CoA + Decanoyl CoA <=> 3-Oxododecanoyl-CoA + CoA  (cytosol)
   Genes: WP_089766072.1

2. Acetyl CoA C acyltransferase  dodecanoyl CoA
   Acetyl-CoA + Dodecanoyl CoA n C120CoA <=> 3-Oxotetradecanoyl-CoA + CoA  (cytosol)
   Genes: WP_089766072.1

3. Acyl CoA dehydrogenase  2 methylbutnoyl CoA, EC 1.3.99.2
   O2 + 2 2-Methylbutanoyl-CoA => 2 H2O + 2 Trans-2-Methylbut-2-enoyl-CoA  (cytosol)
   Genes: WP_089758353.1 or WP_089758783.1

4. Acyl CoA dehydrogenase  decanoyl CoA, EC 1.1.1, 1.3.99.3
   NAD+ + Decanoyl CoA <=> Trans-Dec-2-enoyl-CoA + H+ + NADH  (cytosol)
   Genes: WP_089757726.1 or WP_089758783.1

5. Acyl CoA dehydrogenase  dodecanoyl CoA
   NAD+ + Dodecanoyl CoA n C120CoA <=> H+ + NADH + Trans Dodec 2 enoyl CoA  (cytosol)
   Genes: WP_089757726.1 or WP_089758783.1

6. 3 hydroxyacyl CoA dehydrogenase
   NAD+ + 3-Hydroxy-2-methylpropanoate => H+ + NADH + S Methylmalonate semialdehyde  (cytosol)
   Genes: WP_089762991.1

7. B-ketoacyl synthetase (n-C14:0), EC 2.3.1.41
   Acetyl-CoA + 17 H+ + 6 Malonyl-CoA + 12 NADPH => 6 CO2 + 7 CoA + 5 H2O + 12 NADP+ + Tetradecanoate (n-C14:0)  (cytosol)
   Genes: WP_089758448.1 and WP_089762406.1

Genes: WP_089766072.1, WP_089758353.1, WP_089758783.1, WP_089757726.1, WP_089762991.1, WP_089758448.1, WP_089762406.1

Subsystem: Lipids